# RNA processing > ribonuclease activities > RNA-dependent RNase P complex > component RPP25/POP6 or RPP20/POP7

Organism: Ananas comosus
Source: MapMan bin assignment (PLAZA 5.0)

Genes assigned to this bin (6):
Aco003194, LOC109703520, Aco000198, LOC109726527, Aco004187, Aco009641

Identifier: 16.6.3.6
Parent bin: RNA processing > ribonuclease activities > RNA-dependent RNase P complex
